Organism: Phascolarctos cinereus. Proteins placed by automatic annotation (unreviewed entries).

Sub-pathway: L-cysteine from L-homocysteine and L-serine
Step 1 of 2: cystathionine beta-synthase (EC 4.2.1.22). Genes: CBS (A0A6P5J5F5)
  L-homocysteine + L-serine = L,L-cystathionine + H2O [RHEA:10112]
Step 2 of 2: cystathionine gamma-lyase (EC 4.4.1.1); homocysteine desulfhydrase (EC 4.4.1.2). Genes: CTH (A0A6P5KZ40)
  L,L-cystathionine + H2O = 2-oxobutanoate + L-cysteine + NH4(+) [RHEA:14005]
  L-homoserine = 2-oxobutanoate + NH4(+) [RHEA:24923]
  L-homocysteine + H2O = 2-oxobutanoate + hydrogen sulfide + NH4(+) + H(+) [RHEA:14501]
  L-cysteine + H2O = hydrogen sulfide + pyruvate + NH4(+) + H(+) [RHEA:24931]
  L-selenocystathionine + H2O = L-selenocysteine + 2-oxobutanoate + NH4(+) [RHEA:31151]

Pathway: L-cysteine biosynthesis (amino-acid biosynthesis) in Phascolarctos cinereus.
